L-valine degradation in Parasphingopyxis marina

Class: Amino-acid degradation. Proteins placed by automatic annotation (unreviewed entries).

Member: 3-hydroxyisobutyrate dehydrogenase (EC 1.1.1.31). Genes: mmsB (H6P80_07130, A0A842HYG6)
  3-hydroxy-2-methylpropanoate + NAD(+) = 2-methyl-3-oxopropanoate + NADH + H(+) [RHEA:17681]
